MapMan bin: Multi-process regulation > pyrophosphate homeostasis > cytosolic pyrophosphatase
Species: Secale cereale
Database: MapMan bin assignment (PLAZA 5.0)
Identifier: 27.6.1
Parent bin: Multi-process regulation > pyrophosphate homeostasis

Genes assigned to this bin (14):
- GWHGASIY008310
- GWHGASIY034237
- GWHGASIY005316
- GWHGASIY005196
- GWHGASIY012086
- GWHGASIY004432
- GWHGASIY043505
- GWHGASIY032779
- GWHGASIY003592
- GWHGASIY012084
- GWHGASIY035315
- GWHGASIY035512
- GWHGASIY003595
- GWHGASIY012087
